UDP-alpha-D-glucuronate biosynthesis in Mycobacterium paraffinicum

Class: Nucleotide-sugar biosynthesis. Proteins placed by automatic annotation (unreviewed entries).

Sub-pathway: UDP-alpha-D-glucuronate from UDP-alpha-D-glucose
Step 1 of 1: UDP-glucose 6-dehydrogenase (EC 1.1.1.22). Genes: BRW65_16560 (A0A1Q4HT30), BRW65_10600 (A0A1Q4HW09), BRW65_06235 (A0A1Q4HZ60), BRW65_05975 (A0A1Q4I071)
  UDP-alpha-D-glucose + 2 NAD(+) + H2O = UDP-alpha-D-glucuronate + 2 NADH + 3 H(+) [RHEA:23596]
